Organism: Sphingobacterium spiritivorum ATCC 33861. Proteins placed by automatic annotation (unreviewed entries).

Member: alpha,alpha-trehalose-phosphate synthase (UDP-forming) (EC 2.4.1.15). Genes: otsB (HMPREF0766_13135, D7VQ81)
  D-glucose 6-phosphate + UDP-alpha-D-glucose = alpha,alpha-trehalose 6-phosphate + UDP + H(+) [RHEA:18889]

Pathway: trehalose biosynthesis (glycan biosynthesis) in Sphingobacterium spiritivorum ATCC 33861.
